# Rps5
Organism: Mus musculus (translated from human by orthology)
Identifier: P97461
Protein name: Small ribosomal subunit protein uS7

Regulation collected from pathway and interaction resources:
1. Map3k14 (Mitogen-activated protein kinase kinase kinase 14) acts on Rps5 [PhosphoPoint, SPIKE; PMID 14743216, 17145710]
2. Tbk1 (Serine/threonine-protein kinase TBK1) acts on Rps5 [PhosphoPoint, SPIKE; PMID 14743216, 17145710]
3. Mphosph10 (U3 small nucleolar ribonucleoprotein protein MPP10) activates Rps5 [SIGNOR; PMID 28813493]
4. Signalling regulators without a cited paper, each activates Rps5: Eif1, Eif1a, Eif1ax, Eif2s2, Eif5, Eif5b, Eif6, Rps6kb1 [Wang]
5. Phosphorylation at Ser24 by Csnk2a1 [PhosphoSite]
6. Phosphorylation at Ser34 by Csnk2a1 [PhosphoSite]
7. Binding partners, no direction known: Eif2s1 [HINT, Wang; PMID 32680882, 32883864, 33289941, 35489072, 37802027, 38287194]; Rpl19 [HINT, Wang; PMID 33961781, 35271311]; Rps14 [HINT, Wang; PMID 23636399, 25901680, 25957688, 26155016, 27665925, 28723557, 28732596, 29143818, 29401259, 29875412, 31080011, 31160784, 32268098, 32680882, 32687489, 32744497, 32883864, 32908316, 33009412, 33289941, 33908345, 35489072, 35732735, 36259929, 37020024, 37992713, 38227611, 38287194, 38641729]; Rps16 [HINT, Wang; PMID 23636399, 25901680, 25957688, 26155016, 27665925, 28723557, 28732596, 29143818, 29401259, 29875412, 31080011, 31160784, 32268098, 32680882, 32687489, 32744497, 32883864, 32908316, 32995777, 33009412, 33208940, 33289941, 33908345, 34516797, 35271311, 35489072, 35732735, 36259929, 36321656, 36951107, 37020024, 37733586, 37802027, 37992713, 38227611, 38287194, 38641729]; Rps19 [HINT, Wang; PMID 25901680, 28723557, 33961781]; Rps2 [HINT, Wang; PMID 31160784, 33961781]; Rps21 [HINT, Wang; PMID 31160784]; Rps25 [HINT, Wang; PMID 23636399, 25901680, 25957688, 26155016, 27665925, 28723557, 28732596, 29143818, 29401259, 29875412, 31080011, 31160784, 32268098, 32680882, 32687489, 32744497, 32883864, 32908316, 32995777, 33009412, 33208940, 33289941, 33908345, 35489072, 35732735, 36259929, 36321656, 36951107, 37020024, 37733586, 37802027, 37992713, 38227611, 38287194, 38641729]; Rps26 [HINT, Wang; PMID 38641729]; Rps28 [HINT, Wang; PMID 23636399, 25901680, 25957688, 26155016, 27665925, 28723557, 28732596, 29143818, 29401259, 29875412, 31080011, 31160784, 32268098, 32680882, 32687489, 32744497, 32883864, 32908316, 32995777, 33009412, 33208940, 33289941, 33908345, 34516797, 35489072, 35732735, 36259929, 36321656, 36951107, 37020024, 37733586, 37802027, 37992713, 38227611, 38287194, 38641729]; Rps8 [HINT, Wang; PMID 28723557, 33961781]